Organism: Tarenaya hassleriana
Source: MapMan bin assignment (PLAZA 5.0)

Kleisin-like bridging component (1):
THA.LOC104816914

Ubiquitin ligase component (1):
THA.LOC104799054

Component (1):
THA.LOC104806470

MapMan bin: DNA damage response > homologous recombination repair (HR) > Smc5-Smc6 complex > NSE1-NSE3-NSE4 subcomplex
Identifier: 14.3.6.2
Parent bin: DNA damage response > homologous recombination repair (HR) > Smc5-Smc6 complex
Child terms with annotated genes: DNA damage response > homologous recombination repair (HR) > Smc5-Smc6 complex > NSE1-NSE3-NSE4 subcomplex > Kleisin-like bridging component NSE4 (1); DNA damage response > homologous recombination repair (HR) > Smc5-Smc6 complex > NSE1-NSE3-NSE4 subcomplex > ubiquitin ligase component NSE1 (1); DNA damage response > homologous recombination repair (HR) > Smc5-Smc6 complex > NSE1-NSE3-NSE4 subcomplex > component NSE3 (1)
